A KEGG organism pathway
Organism: Corynebacterium minutissimum (Prokaryotes > Bacteria > Actinomycetota > Corynebacterium)
Projected from a reference pathway through KEGG orthologs, so not all of it need apply to this organism.

Genes:
* ppiA (NCTC10288_02513): peptidyl-prolyl cis-trans isomerase [K03767; EC 5.2.1.8]

Name of this pathway: Viral life cycle - HIV-1 - Corynebacterium minutissimum
KEGG pathway cmin03250
Class: Genetic Information Processing > Information processing in viruses
